Pathway: Lysine degradation - Hydrogenovibrio thermophilus
KEGG pathway htr00310
Organism: Hydrogenovibrio thermophilus (Prokaryotes > Bacteria > other Gammaproteobacteria > Hydrogenovibrio)
Derived from the reference map by orthology, which does not show that the pathway is active here.
Class: Metabolism > Amino acid metabolism

Reactions
- 5-Oxopentanoate <=> Glutarate. 5-Oxopentanoate + NAD+ + H2O <=> Glutarate + NADH + H+ (R02401, EC 1.2.1.20). Catalysed by succinate-semialdehyde dehydrogenase / glutarate-semialdehyde dehydrogenase: EPV75_01655, EPV75_10415.
- Enzyme N6-(dihydrolipoyl)lysine => Enzyme N6-(lipoyl)lysine. Enzyme N6-(dihydrolipoyl)lysine + NAD+ <=> Enzyme N6-(lipoyl)lysine + NADH + H+ (R07618, EC 1.8.1.4). Catalysed by dihydrolipoyl dehydrogenase: lpdA (EPV75_05670), EPV75_07995.
- D-Lysine <=> 6-Amino-2-oxohexanoate. D-Lysine + 2-Oxo acid <=> 6-Amino-2-oxohexanoate + D-Amino acid (R02851, EC 2.6.1.21). Catalysed by D-alanine transaminase: EPV75_08750.
